A KEGG organism pathway
Organism: Streptomyces decoyicus (Prokaryotes > Bacteria > Actinomycetota > Streptomyces)
Projected from a reference pathway through KEGG orthologs, so not all of it need apply to this organism.

## Reactions
- Digalactosylceramide => Galactosylceramide. Digalactosylceramide + H2O <=> Galactosylceramide + D-Galactose (R04019, EC 3.2.1.22). Catalysed by alpha-galactosidase: K7C20_28635, K7C20_31425, K7C20_04635, K7C20_05585.
- Glucosylceramide => N-Acylsphingosine. Glucosylceramide + H2O <=> D-Glucose + N-Acylsphingosine (R01498, EC 3.2.1.45). Catalysed by glucosylceramidase: K7C20_31305.
- Lactosylceramide => Glucosylceramide. Lactosylceramide + H2O <=> Glucosylceramide + D-Galactose (R03355, EC 3.2.1.23). Catalysed by beta-galactosidase: K7C20_31910.
- Gangliotriaosylceramide-II3 sulfate => Lactosylceramide sulfate. Gangliotriaosylceramide-II3 sulfate + H2O <=> Lactosylceramide sulfate + N-Acetyl-D-galactosamine (R12963, EC 3.2.1.52). Catalysed by hexosaminidase: K7C20_23120, K7C20_13305, K7C20_14005.
- GM4 => Galactosylceramide. Galactosylceramide + N-Acetylneuraminate <=> GM4 + H2O (R04018, EC 3.2.1.18). Catalysed by sialidase-1: K7C20_30445.
- Globoside => alpha-D-Galactosyl-(1->4)-beta-D-galactosyl-(1->4)-beta-D-glucosyl-(1<->1)-ceramide. alpha-D-Galactosyl-(1->4)-beta-D-galactosyl-(1->4)-beta-D-glucosyl-(1<->1)-ceramide + N-Acetyl-D-galactosamine <=> Globoside + H2O (R04184, EC 3.2.1.52). Catalysed by hexosaminidase: K7C20_23120, K7C20_13305, K7C20_14005.
- alpha-D-Galactosyl-(1->4)-beta-D-galactosyl-(1->4)-beta-D-glucosyl-(1<->1)-ceramide => Lactosylceramide. alpha-D-Galactosyl-(1->4)-beta-D-galactosyl-(1->4)-beta-D-glucosyl-(1<->1)-ceramide + H2O <=> D-Galactose + Lactosylceramide (R03618, EC 3.2.1.22). Catalysed by alpha-galactosidase: K7C20_28635, K7C20_31425, K7C20_04635, K7C20_05585.
- N-Acetyl-D-galactosaminyl-(N-acetylneuraminyl)-D-galactosyl-D-glucosylceramide => GM3. N-Acetyl-D-galactosaminyl-(N-acetylneuraminyl)-D-galactosyl-D-glucosylceramide + H2O <=> GM3 + N-Acetyl-D-galactosamine (R04586, EC 3.2.1.52). Catalysed by hexosaminidase: K7C20_23120, K7C20_13305, K7C20_14005.
- GM3 => Lactosylceramide. Lactosylceramide + N-Acetylneuraminate <=> GM3 + H2O (R03491, EC 3.2.1.18). Catalysed by sialidase-1: K7C20_30445.
- GA2 => Lactosylceramide. GA2 + H2O <=> Lactosylceramide + N-Acetyl-D-galactosamine (R03492, EC 3.2.1.52). Catalysed by hexosaminidase: K7C20_23120, K7C20_13305, K7C20_14005.
- D-Glucosylsphingosine => Sphingosine. D-Glucosylsphingosine + H2O <=> D-Glucose + Sphingosine (R13178, EC 3.2.1.45). Catalysed by glucosylceramidase: K7C20_31305.

The pathway described above: Sphingolipid metabolism - Streptomyces decoyicus
KEGG pathway sdw00600
Class: Metabolism > Lipid metabolism
